Lipoprotein biosynthesis (diacylglyceryl transfer) in Oceanispirochaeta crateris

Class: Protein modification. Proteins placed by automatic annotation (unreviewed entries).

Member: phosphatidylglycerol--prolipoprotein diacylglyceryl transferase (EC 2.5.1.145). Genes: lgt (EXM22_14305, A0A5C1QLZ5)
  L-cysteinyl-[prolipoprotein] + a 1,2-diacyl-sn-glycero-3-phospho-(1'-sn-glycerol) = an S-1,2-diacyl-sn-glyceryl-L-cysteinyl-[prolipoprotein] + sn-glycerol 1-phosphate + H(+) [RHEA:56712]
